# Pantothenate and CoA biosynthesis - Nocardioides okcheonensis
KEGG pathway noq00770
Organism: Nocardioides okcheonensis (Prokaryotes > Bacteria > Actinomycetota > Nocardioides)
Genes are placed on KEGG's reference pathway by orthology. The organism may not use every step.
Class: Metabolism > Metabolism of cofactors and vitamins

[Pantothenate biosynthesis, valine/L-aspartate => pantothenate (module M00119, complete in this genome)]
1) L-Valine <=> 3-Methyl-2-oxobutanoic acid. L-Valine + 2-Oxoglutarate <=> 3-Methyl-2-oxobutanoic acid + L-Glutamate (R01214, EC 2.6.1.42). Catalysed by branched-chain amino acid aminotransferase: LN652_01010, LN652_06345.
2) 3-Methyl-2-oxobutanoic acid => 2-Dehydropantoate. 5,10-Methylenetetrahydrofolate + 3-Methyl-2-oxobutanoic acid + H2O <=> Tetrahydrofolate + 2-Dehydropantoate (R01226, EC 2.1.2.11). Catalysed by 3-methyl-2-oxobutanoate hydroxymethyltransferase: panB (LN652_21205).
3) 2-Dehydropantoate <=> (R)-Pantoate. (R)-Pantoate + NADP+ <=> 2-Dehydropantoate + NADPH + H+ (R02472, EC 1.1.1.169). Catalysed by 2-dehydropantoate 2-reductase: LN652_17495.
4) New starting compound: L-Aspartate => beta-Alanine. L-Aspartate <=> beta-Alanine + CO2 (R00489, EC 4.1.1.11). Catalysed by aspartate 1-decarboxylase: LN652_15805.
5) (R)-Pantoate + beta-Alanine => Pantothenate. ATP + (R)-Pantoate + beta-Alanine <=> AMP + Diphosphate + Pantothenate (R02473, EC 6.3.2.1). Catalysed by pantoate--beta-alanine ligase: panC (LN652_15800).

[Coenzyme A biosynthesis, pantothenate => CoA (module M00120, complete in this genome)]
1) Pantothenate => D-4'-Phosphopantothenate. ATP + Pantothenate <=> ADP + D-4'-Phosphopantothenate (R03018, EC 2.7.1.33). Catalysed by type I pantothenate kinase: coaA (LN652_17670); type III pantothenate kinase: LN652_15820.
2) D-4'-Phosphopantothenate => (R)-4'-Phosphopantothenoyl-L-cysteine. CTP + D-4'-Phosphopantothenate + L-Cysteine <=> CMP + Diphosphate + (R)-4'-Phosphopantothenoyl-L-cysteine (R04231, EC 6.3.2.5). Catalysed by phosphopantothenoylcysteine decarboxylase / phosphopantothenate---cysteine ligase: coaBC (LN652_01730).
3) (R)-4'-Phosphopantothenoyl-L-cysteine => Pantetheine 4'-phosphate. (R)-4'-Phosphopantothenoyl-L-cysteine <=> Pantetheine 4'-phosphate + CO2 (R03269, EC 4.1.1.36). Catalysed by phosphopantothenoylcysteine decarboxylase / phosphopantothenate---cysteine ligase: coaBC.
4) Pantetheine 4'-phosphate <=> Dephospho-CoA. ATP + Pantetheine 4'-phosphate <=> Diphosphate + Dephospho-CoA (R03035, EC 2.7.7.3). Catalysed by pantetheine-phosphate adenylyltransferase: coaD (LN652_05985).
5) Dephospho-CoA => CoA. ATP + Dephospho-CoA <=> ADP + CoA (R00130, EC 2.7.1.24). Catalysed by dephospho-CoA kinase: coaE (LN652_01245).

[Further reactions]
3-Aminopropanal => beta-Alanine. 3-Aminopropanal + NAD+ + H2O <=> beta-Alanine + NADH + H+ (R00904, EC 1.2.1.3). Catalysed by aldehyde dehydrogenase (NAD+): LN652_15580, LN652_18330.
CoA + Apo-[acyl-carrier protein] => Acyl-carrier protein + Adenosine 3',5'-bisphosphate. CoA + Apo-[acyl-carrier protein] <=> Adenosine 3',5'-bisphosphate + Acyl-carrier protein (R01625, EC 2.7.8.7, 2.7.8.-). Catalysed by holo-[acyl-carrier protein] synthase: LN652_17680; 4'-phosphopantetheinyl transferase: LN652_00375, LN652_02465.
Pyruvate => (S)-2-Acetolactate. (S)-2-Acetolactate + CO2 <=> 2 Pyruvate (R00226, EC 2.2.1.6). Catalysed by acetolactate synthase I/II/III large subunit: LN652_06430; acetolactate synthase I/III small subunit: ilvN (LN652_06425).
(S)-2-Acetolactate => (R)-2,3-Dihydroxy-3-methylbutanoate. (R)-2,3-Dihydroxy-3-methylbutanoate + NADP+ <=> (S)-2-Acetolactate + NADPH + H+ (R04439, EC 1.1.1.86). Catalysed by ketol-acid reductoisomerase: ilvC (LN652_06420).
(R)-2,3-Dihydroxy-3-methylbutanoate => 3-Methyl-2-oxobutanoic acid. (R)-2,3-Dihydroxy-3-methylbutanoate <=> 3-Methyl-2-oxobutanoic acid + H2O (R04441, EC 4.2.1.9). Catalysed by dihydroxy-acid dehydratase: ilvD (LN652_06485).
3-Ureidopropionate => beta-Alanine. 3-Ureidopropionate + H2O <=> beta-Alanine + CO2 + Ammonia (R00905, EC 3.5.1.6). Catalysed by beta-ureidopropionase / N-carbamoyl-L-amino-acid hydrolase: LN652_11445.
Pantetheine => Pantetheine 4'-phosphate. ATP + Pantetheine <=> ADP + Pantetheine 4'-phosphate (R02971, EC 2.7.1.33). Catalysed by type I pantothenate kinase: coaA; type III pantothenate kinase: LN652_15820.
N-((R)-Pantothenoyl)-L-cysteine => (R)-4'-Phosphopantothenoyl-L-cysteine. ATP + N-((R)-Pantothenoyl)-L-cysteine <=> ADP + (R)-4'-Phosphopantothenoyl-L-cysteine (R04391, EC 2.7.1.33). Catalysed by type I pantothenate kinase: coaA; type III pantothenate kinase: LN652_15820.

[Modules complete in this genome]
Valine/isoleucine biosynthesis, pyruvate => valine / 2-oxobutanoate => isoleucine (M00019)
Pantothenate biosynthesis, valine/L-aspartate => pantothenate (M00119)
Coenzyme A biosynthesis, pantothenate => CoA (M00120)
